Autophagy - yeast - Purpureocillium lilacinum
KEGG pathway plj04138
Organism: Purpureocillium lilacinum (Eukaryotes > Fungi > Ascomycetes > Sordariomycetes)
Derived from the reference map by orthology, which does not show that the pathway is active here.
Class: Cellular Processes > Transport and catabolism

Interactions and regulation (reference wiring, genes placed by orthology)
* PLICBS_003576/PLICBS_004979 activates PLICBS_001568/PLICBS_003027.
* PLICBS_001568/PLICBS_003027 indirectly inhibits PLICBS_000595 by phosphorylation.
* PLICBS_000595 activates PLICBS_005682 and PLICBS_001998 by phosphorylation.
* PLICBS_001998 activates PLICBS_005682 and PLICBS_002320.
* PLICBS_005682 binds PLICBS_008140 and PLICBS_002583.
* PLICBS_005682 activates PLICBS_002320.
* PLICBS_001486 binds PLICBS_005916.
* PLICBS_010404 binds PLICBS_005916.
* The complex of PLICBS_000595 + PLICBS_010352 + PLICBS_008046 activates PLICBS_010352 by phosphorylation.
* PLICBS_010352 indirectly activates PLICBS_000595.
* PLICBS_001861 group (PLICBS_001861, PLICBS_009274, PLICBS_008361, PLICBS_006252, PLICBS_008169, PLICBS_007366, PLICBS_002615) activates PLICBS_002583.
* PLICBS_005719/PLICBS_005775 inhibits the complex of PLICBS_001486 + PLICBS_005916 + PLICBS_010404.
* The complex of PLICBS_001486 + PLICBS_005916 + PLICBS_010404 activates PLICBS_002490 by phosphorylation.
* PLICBS_002490 inhibits PLICBS_001961 and PLICBS_006970.
* PLICBS_001961 inhibits PLICBS_001568/PLICBS_003027 by phosphorylation.
* The complex of PLICBS_009622 + PLICBS_003641 + PLICBS_001486 + PLICBS_005916 + PLICBS_010404 inhibits PLICBS_009622 by phosphorylation.
* PLICBS_009622 activates PLICBS_003641 by phosphorylation.
* The complex of PLICBS_000956 + PLICBS_001486 + PLICBS_005916 + PLICBS_010404 + PLICBS_000971 activates PLICBS_000956 by phosphorylation.
* PLICBS_000956 activates PLICBS_000971.
* PLICBS_000971 indirectly inhibits PLICBS_000595 by dephosphorylation.
* PLICBS_002857 inhibits PLICBS_000956.
* PLICBS_003231 activates PLICBS_005682.
* PLICBS_004426 binds PLICBS_001556.
* PLICBS_001556 activates 1-Phosphatidyl-D-myo-inositol by phosphorylation.
* PLICBS_000391 indirectly inhibits 1-Phosphatidyl-1D-myo-inositol 3-phosphate.
* 1-Phosphatidyl-1D-myo-inositol 3-phosphate activates PLICBS_002320.
* PLICBS_001118 activates PLICBS_001556.
* PLICBS_000723 activates 1-Phosphatidyl-1D-myo-inositol 3-phosphate by dephosphorylation.
* PLICBS_008077 indirectly inhibits 1-Phosphatidyl-1D-myo-inositol 3-phosphate.
* PLICBS_002045 activates PLICBS_009220.
* PLICBS_004880 indirectly activates PLICBS_009220.
* PLICBS_004880 activates PLICBS_001314.
* PLICBS_001314 activates PLICBS_009220.
* PLICBS_005689 activates PLICBS_009220.
* PLICBS_005689 inhibits the complex of Phosphatidylethanolamine + PLICBS_009220.

Genes
* PLICBS_003576 (28888377): Ras GTPase [K07827]
* PLICBS_004979 (90642975): Ras GTPase ras2 [K07827]
* PLICBS_001568 (28882398): serine/threonine protein kinase, AGC [K04345; EC 2.7.11.11]
* PLICBS_003027 (28887798): camp-dependent protein kinase catalytic subunit [K04345; EC 2.7.11.11]
* PLICBS_008046 (28889526): uncharacterized protein [K21157; EC 2.7.11.1]
* PLICBS_010352 (28891589): protein kinase [K12761; EC 2.7.11.1]
* PLICBS_000595 (28883432): serine/threonine-protein kinase [K08269; EC 2.7.11.1]
* PLICBS_003231 (28888014): autophagy protein 17 [K08329]
* PLICBS_005682 (28884427): autophagy protein atg9 [K17907]
* PLICBS_001998 (28886665): autophagy-protein 2 [K17906]
* PLICBS_002320 (28887017): autophagy protein [K17908]
* PLICBS_008140 (90643307): type II membrane protein [K21141]
* PLICBS_002583 (28887324): oligomeric, coiled-coil, peripheral membrane protein [K08330]
* PLICBS_001861 (28886512): Arp2/3 complex subunit, actin nucleation center [K17260]
* PLICBS_009274 (28888852): Arp2/3 complex subunit, actin nucleation center [K18584]
* PLICBS_007366 (28885845): uncharacterized protein [K05757]
* PLICBS_002615 (28887355): uncharacterized protein [K05758]
* PLICBS_008169 (28889389): tRNA (adenine(58)-N(1))-methyltransferase non-catalytic subunit trm6 [K05756]
* PLICBS_006252 (28885079): Arp complex subunit [K05755]
* PLICBS_008361 (28889172): uncharacterized protein [K05754]
* PLICBS_002490 (28887224): uncharacterized protein [K19800; EC 2.7.11.1]
* PLICBS_001961 (28886624): mitogen-activated protein kinase [K04464; EC 2.7.11.24]
* PLICBS_005719 (28884463): serine palmitoyltransferase component [K00654; EC 2.3.1.50]
* PLICBS_005775 (28884532): serine palmitoyltransferase component [K00654; EC 2.3.1.50]
* PLICBS_001486 (28882486): uncharacterized protein [K07204]
* PLICBS_005916 (28884696): phosphatidylinositol kinase-protein kinase tor1 [K07203; EC 2.7.11.1]
* PLICBS_010404 (28891531): TOR complex subunit lst8 [K08266]
* PLICBS_000956 (28883033): uncharacterized protein [K17606]
* PLICBS_000971 (28883015): protein phosphatase type 2A [K04382; EC 3.1.3.16]
* PLICBS_002857 (28887617): uncharacterized protein [K17607]
* PLICBS_006970 (28885408): rim15, signal transduction response regulator [K12767; EC 2.7.11.36]
* PLICBS_009622 (28890287): uncharacterized protein [K16196; EC 2.7.11.1]
* PLICBS_003641 (28888452): uncharacterized protein [K03237]
* PLICBS_009166 (28888734): negative regulator of the PHO system [K06655; EC 2.7.11.22]
* PLICBS_001348 (28882636): uncharacterized protein [K21197]
* PLICBS_009220 (28888791): ubiquitin-like protein atg8 [K08341]
* PLICBS_004426 (28891282): autophagy protein 6 [K08334]
* PLICBS_001118 (28882857): serine/threonine-protein kinase [K08333; EC 2.7.11.1]
* PLICBS_001556 (28882409): phosphatidylinositol (PI) 3-kinase [K00914; EC 2.7.1.137]
* PLICBS_000391 (28883665): uncharacterized protein [K00915; EC 2.7.1.140, 2.7.1.151]
* PLICBS_008077 (28889487): uncharacterized protein [K07756; EC 2.7.4.21]
* PLICBS_000723 (28883295): uncharacterized protein [K18083; EC 3.1.3.64, 3.1.3.95]
* PLICBS_002045 (28886717): autophagy protein 7 [K08337]
* PLICBS_007364 (28885843): E2-like conjugating enzyme atg10 [K17888]
* PLICBS_004880 (28890790): autophagy protein 5 [K08339]
* PLICBS_001314 (28882674): E2-like enzyme [K08343]
* PLICBS_005689 (28884433): cysteine protease atg4 [K08342; EC 3.4.22.-]
* PLICBS_001678 (28882286): uncharacterized protein [K08502]
* PLICBS_009289 (90643423): uncharacterized protein [K08493]
* PLICBS_000989 (28882997): palmitoyltransferase [K08516]
* PLICBS_008599 (28888916): transport between ER and Golgi ATPase protein [K06027; EC 3.6.4.6]
* PLICBS_008429 (28889100): vesicular-fusion protein S17 [K15296]
* PLICBS_009630 (28890295): uncharacterized protein [K07897; EC 3.6.5.2]
* PLICBS_002655 (28887404): vacuolar fusion protein mon1 [K20195]
* PLICBS_008112 (28889447): uncharacterized protein [K20179]
* PLICBS_002202 (28886881): uncharacterized protein [K20180]
* PLICBS_000685 (28883336): uncharacterized protein [K20181]
* PLICBS_002762 (28887515): uncharacterized protein [K20182]
* PLICBS_001289 (28882705): uncharacterized protein [K20177]
* PLICBS_004477 (28891224): vacuolar protein sorting-associated protein 8 [K20178]
* PLICBS_002366 (28887067): low-affinity phosphate transporter [K20183]
* PLICBS_005553 (28884287): vacuolar protein sorting-associated protein 41 [K20184]
* PLICBS_002304 (28886995): vacuolar protein sorting-associated protein 45 [K12479]
* PLICBS_002303 (90642692): uncharacterized protein [K12479]
* PLICBS_005233 (28883943): vacuolar protease A [K01381; EC 3.4.23.25]
* PLICBS_003518 (28888314): serine protease [K01336; EC 3.4.21.48, 3.4.21.-]
* PLICBS_005132 (28890511): basic amino-acid permease [K01336; EC 3.4.21.48, 3.4.21.-]
* PLICBS_002273 (28886961): putative lipase atg15 [K17900; EC 3.1.1.3]
* PLICBS_007073 (28885519): autophagy protein 22 [K06902]
* PLICBS_009639 (28890305): neutral amino acid transporter [K14209]
* PLICBS_004643 (28891042): uncharacterized protein [K14209]
